Organism: Mus musculus (translated from human by orthology)
Evidence: text mining, prediction, high-throughput screens or automatic expansion of pathway diagrams; not curated as such by hand

Text-mined or predicted regulation:
Hopx (Homeodomain-only protein) induces transcription of [this gene product] [ExTRI; PMID 10567529]
Hoxa10 (Homeobox protein Hox-A10) induces transcription of [this gene product] [ExTRI; PMID 15528267]
Irf4 (Interferon regulatory factor 4) induces transcription of [this gene product] [ExTRI; PMID 22285631]
Myc (Myc proto-oncogene protein) induces transcription of [this gene product] [TFactS, DoRothEA confidence D; PMID 14519204]
Transcription factors without a cited paper, each regulates transcription of [this gene product]: Ctcf, E2f1, E2f4, Egr1, Ets1, Foxa1, Hnf4a, Spi1, Stat1, Tfap2c [PAZAR, DoRothEA confidence D]; Esr1 [ENCODE-proximal, PAZAR, DoRothEA confidence D]

Target: Fkbp4
Identifier: P30416
Protein name: Peptidyl-prolyl cis-trans isomerase FKBP4